Inositol phosphate metabolism - Drosophila yakuba
KEGG pathway dya00562
Organism: Drosophila yakuba (Eukaryotes > Animals > Insects > Diptera)
Genes are placed on KEGG's reference pathway by orthology. The organism may not use every step.
Class: Metabolism > Carbohydrate metabolism

[Inositol phosphate metabolism, PI=> PIP2 => Ins(1,4,5)P3 => Ins(1,3,4,5)P4 (module M00130, complete in this genome)]
Step 1: 1-Phosphatidyl-D-myo-inositol => 1-Phosphatidyl-1D-myo-inositol 4-phosphate. ATP + 1-Phosphatidyl-D-myo-inositol <=> ADP + 1-Phosphatidyl-1D-myo-inositol 4-phosphate (R03361, EC 2.7.1.67). Catalysed by phosphatidylinositol 4-kinase A: Dyak_GE16267; phosphatidylinositol 4-kinase type 2: Dyak_GE24164; phosphatidylinositol 4-kinase B: Dyak_GE21031.
Step 2: 1-Phosphatidyl-1D-myo-inositol 4-phosphate => 1-Phosphatidyl-D-myo-inositol 4,5-bisphosphate. ATP + 1-Phosphatidyl-1D-myo-inositol 4-phosphate <=> ADP + 1-Phosphatidyl-D-myo-inositol 4,5-bisphosphate (R03469, EC 2.7.1.68). Catalysed by 1-phosphatidylinositol-4-phosphate 5-kinase: Dyak_GE13767, Dyak_GE14244.
Step 3: 1-Phosphatidyl-D-myo-inositol 4,5-bisphosphate => D-myo-Inositol 1,4,5-trisphosphate. 1-Phosphatidyl-D-myo-inositol 4,5-bisphosphate + H2O <=> D-myo-Inositol 1,4,5-trisphosphate + 1,2-Diacyl-sn-glycerol (R03435, EC 3.1.4.11). Catalysed by phosphatidylinositol phospholipase C, gamma-1: Dyak_GE17264; phosphatidylinositol phospholipase C, beta: Dyak_GE16341, Dyak_Plc21C (Dyak_GE16747).
Step 4: D-myo-Inositol 1,4,5-trisphosphate => 1D-myo-Inositol 1,3,4,5-tetrakisphosphate. ATP + D-myo-Inositol 1,4,5-trisphosphate <=> ADP + 1D-myo-Inositol 1,3,4,5-tetrakisphosphate (R03433, EC 2.7.1.127). Catalysed by 1D-myo-inositol-triphosphate 3-kinase: Dyak_GE17061, Dyak_GE18870.

[Inositol phosphate metabolism, Ins(1,3,4,5)P4 => Ins(1,3,4)P3 => myo-inositol (module M00131, complete in this genome)]
Step 1: 1D-myo-Inositol 1,3,4,5-tetrakisphosphate => 1D-myo-Inositol 1,3,4-trisphosphate. 1D-myo-Inositol 1,3,4,5-tetrakisphosphate + H2O <=> 1D-myo-Inositol 1,3,4-trisphosphate + Orthophosphate (R03430, EC 3.1.3.56). Catalysed by inositol polyphosphate 5-phosphatase INPP5A: Dyak_GE27320; inositol polyphosphate 5-phosphatase INPP5J/K: Dyak_GE28480.
Step 2: 1D-myo-Inositol 1,3,4-trisphosphate => D-myo-Inositol 3,4-bisphosphate. 1D-myo-Inositol 1,3,4-trisphosphate + H2O <=> D-myo-Inositol 3,4-bisphosphate + Orthophosphate (R03427, EC 3.1.3.57). Catalysed by inositol polyphosphate 1-phosphatase: Dyak_GE26306.
Step 3: D-myo-Inositol 3,4-bisphosphate => 1D-myo-Inositol 3-phosphate. D-myo-Inositol 3,4-bisphosphate + H2O <=> 1D-myo-Inositol 3-phosphate + Orthophosphate (R04372, EC 3.1.3.66). Catalysed by inositol polyphosphate-4-phosphatase: Dyak_GE16121.
Step 4: 1D-myo-Inositol 3-phosphate => myo-Inositol. 1D-myo-Inositol 3-phosphate + H2O <=> myo-Inositol + Orthophosphate (R01187, EC 3.1.3.25). Catalysed by myo-inositol-1(or 4)-monophosphatase: Dyak_GE22351, Dyak_GE22871, Dyak_GE22872, Dyak_GE22873, Dyak_GE22874, Dyak_GE22875, Dyak_GE22876, Dyak_GE22877, Dyak_GE22878, Dyak_GE22962, Dyak_GE22963.

[Inositol phosphate metabolism, Ins(1,3,4)P3 => phytate (module M00132, partly present)]
Step 1: 1D-myo-Inositol 1,3,4-trisphosphate => 1D-myo-Inositol 1,3,4,6-tetrakisphosphate. Reaction R03429. No gene is listed for this step.
Step 2: 1D-myo-Inositol 1,3,4,6-tetrakisphosphate => 1D-myo-Inositol 1,3,4,5,6-pentakisphosphate. ATP + 1D-myo-Inositol 1,3,4,6-tetrakisphosphate <=> ADP + 1D-myo-Inositol 1,3,4,5,6-pentakisphosphate (R03478, EC 2.7.1.140). Catalysed by inositol-polyphosphate multikinase: Dyak_GE16007.
Step 3: 1D-myo-Inositol 1,3,4,5,6-pentakisphosphate => Phytic acid. Phytic acid + ADP <=> 1D-myo-Inositol 1,3,4,5,6-pentakisphosphate + ATP (R05202, EC 2.7.1.158). Catalysed by inositol-pentakisphosphate 2-kinase: Dyak_GE12145.

[Further reactions]
  1-Phosphatidyl-D-myo-inositol => Inositol 1-phosphate. 1-Phosphatidyl-D-myo-inositol + H2O <=> Inositol 1-phosphate + 1,2-Diacyl-sn-glycerol (R03332, EC 3.1.4.11). Catalysed by phosphatidylinositol phospholipase C, gamma-1: Dyak_GE17264; phosphatidylinositol phospholipase C, beta: Dyak_GE16341, Dyak_Plc21C.
  Inositol 1-phosphate => myo-Inositol. Inositol 1-phosphate + H2O <=> myo-Inositol + Orthophosphate (R01185, EC 3.1.3.25). Catalysed by myo-inositol-1(or 4)-monophosphatase: Dyak_GE22351, Dyak_GE22871, Dyak_GE22872, Dyak_GE22873, Dyak_GE22874, Dyak_GE22875, Dyak_GE22876, Dyak_GE22877, Dyak_GE22878, Dyak_GE22962, Dyak_GE22963.
  3-Oxopropanoate => Acetyl-CoA. 3-Oxopropanoate + CoA + NAD+ <=> Acetyl-CoA + CO2 + NADH + H+ (R00705, EC 1.2.1.18, 1.2.1.27). Catalysed by malonate-semialdehyde dehydrogenase (acetylating) / methylmalonate-semialdehyde dehydrogenase: Dyak_GE16583.
  3-Oxopropanoate => Acetyl-CoA. 3-Oxopropanoate + CoA + NADP+ <=> Acetyl-CoA + CO2 + NADPH + H+ (R00706, EC 1.2.1.18). Catalysed by malonate-semialdehyde dehydrogenase (acetylating) / methylmalonate-semialdehyde dehydrogenase: Dyak_GE16583.
  Glycerone phosphate => D-Glyceraldehyde 3-phosphate. D-Glyceraldehyde 3-phosphate <=> Glycerone phosphate (R01015, EC 5.3.1.1). Catalysed by triosephosphate isomerase (TIM): Dyak_Tpi (Dyak_GE23412).
  myo-Inositol => D-Glucuronate. myo-Inositol + Oxygen <=> D-Glucuronate + H2O (R01184, EC 1.13.99.1). Catalysed by inositol oxygenase: Dyak_GE21891.
  myo-Inositol => 1-Phosphatidyl-D-myo-inositol. CDP-diacylglycerol + myo-Inositol <=> CMP + 1-Phosphatidyl-D-myo-inositol (R01802, EC 2.7.8.11). Catalysed by CDP-diacylglycerol--inositol 3-phosphatidyltransferase: Dyak_GE16030.
  1-Phosphatidyl-D-myo-inositol => 1-Phosphatidyl-1D-myo-inositol 3-phosphate. ATP + 1-Phosphatidyl-D-myo-inositol <=> ADP + 1-Phosphatidyl-1D-myo-inositol 3-phosphate (R03362, EC 2.7.1.137, 2.7.1.154). Catalysed by phosphatidylinositol 3-kinase: Dyak_GE14305, Dyak_GE28352; phosphatidylinositol-4-phosphate 3-kinase: Dyak_GE20180.
  1-Phosphatidyl-1D-myo-inositol 3-phosphate => 1-Phosphatidyl-D-myo-inositol. 1-Phosphatidyl-1D-myo-inositol 3-phosphate + H2O <=> 1-Phosphatidyl-D-myo-inositol + Orthophosphate (R03363, EC 3.1.3.67). Catalysed by phosphatidylinositol-3,4,5-trisphosphate 3-phosphatase and dual-specificity protein phosphatase PTEN: Dyak_GE26252.
  Phosphatidylinositol-3,4,5-trisphosphate => 1-Phosphatidyl-D-myo-inositol 4,5-bisphosphate. Phosphatidylinositol-3,4,5-trisphosphate + H2O <=> 1-Phosphatidyl-D-myo-inositol 4,5-bisphosphate + Orthophosphate (R04513, EC 3.1.3.67). Catalysed by phosphatidylinositol-3,4,5-trisphosphate 3-phosphatase and dual-specificity protein phosphatase PTEN: Dyak_GE26252.
  1-Phosphatidyl-D-myo-inositol 4,5-bisphosphate => 1-Phosphatidyl-1D-myo-inositol 4-phosphate. 1-Phosphatidyl-D-myo-inositol 4,5-bisphosphate + H2O <=> 1-Phosphatidyl-1D-myo-inositol 4-phosphate + Orthophosphate (R04404, EC 3.1.3.36). Catalysed by inositol polyphosphate 5-phosphatase INPP5B/F: Dyak_GE27534; inositol polyphosphate 5-phosphatase INPP5E: Dyak_GE27458; synaptojanin: Dyak_GE28314.
  1-Phosphatidyl-1D-myo-inositol 4-phosphate => 1-Phosphatidyl-1D-myo-inositol 3,4-bisphosphate. ATP + 1-Phosphatidyl-1D-myo-inositol 4-phosphate <=> ADP + 1-Phosphatidyl-1D-myo-inositol 3,4-bisphosphate (R05795, EC 2.7.1.154). Catalysed by phosphatidylinositol-4-phosphate 3-kinase: Dyak_GE20180.
  1-Phosphatidyl-1D-myo-inositol 3,4-bisphosphate => 1-Phosphatidyl-1D-myo-inositol 3-phosphate. 1-Phosphatidyl-1D-myo-inositol 3,4-bisphosphate + H2O <=> 1-Phosphatidyl-1D-myo-inositol 3-phosphate + Orthophosphate (R07299, EC 3.1.3.66). Catalysed by inositol polyphosphate-4-phosphatase: Dyak_GE16121.
  1-Phosphatidyl-1D-myo-inositol 3-phosphate => 1-Phosphatidyl-1D-myo-inositol 3,5-bisphosphate. ATP + 1-Phosphatidyl-1D-myo-inositol 3-phosphate <=> ADP + 1-Phosphatidyl-1D-myo-inositol 3,5-bisphosphate (R05802, EC 2.7.1.150). Catalysed by 1-phosphatidylinositol-3-phosphate 5-kinase: Dyak_GE13959.
  1-Phosphatidyl-1D-myo-inositol 3,5-bisphosphate => 1-Phosphatidyl-1D-myo-inositol 5-phosphate. 1-Phosphatidyl-1D-myo-inositol 3,5-bisphosphate + H2O <=> 1-Phosphatidyl-1D-myo-inositol 5-phosphate + Orthophosphate (R10928, EC 3.1.3.95). Catalysed by myotubularin-related protein 1/2: Dyak_GE18955; myotubularin-related protein 3/4: Dyak_GE11013; myotubularin-related protein 6/7/8: Dyak_GE11572; myotubularin-related protein 14: Dyak_GE14194.
  1-Phosphatidyl-1D-myo-inositol 5-phosphate => 1-Phosphatidyl-D-myo-inositol 4,5-bisphosphate. ATP + 1-Phosphatidyl-1D-myo-inositol 5-phosphate <=> ADP + 1-Phosphatidyl-D-myo-inositol 4,5-bisphosphate (R05803, EC 2.7.1.149). Catalysed by 1-phosphatidylinositol-5-phosphate 4-kinase: Dyak_GE14484.
  1-Phosphatidyl-D-myo-inositol 4,5-bisphosphate => Phosphatidylinositol-3,4,5-trisphosphate. ATP + 1-Phosphatidyl-D-myo-inositol 4,5-bisphosphate <=> ADP + Phosphatidylinositol-3,4,5-trisphosphate (R04545, EC 2.7.1.153). Catalysed by phosphatidylinositol-4,5-bisphosphate 3-kinase catalytic subunit alpha/beta/delta: Dyak_GE25053.
  Phosphatidylinositol-3,4,5-trisphosphate => 1-Phosphatidyl-1D-myo-inositol 3,4-bisphosphate. Phosphatidylinositol-3,4,5-trisphosphate + H2O <=> 1-Phosphatidyl-1D-myo-inositol 3,4-bisphosphate + Orthophosphate (R09827, EC 3.1.3.36). Catalysed by inositol polyphosphate 5-phosphatase INPP5B/F: Dyak_GE27534; inositol polyphosphate 5-phosphatase INPP5E: Dyak_GE27458; synaptojanin: Dyak_GE28314.
  1-Phosphatidyl-1D-myo-inositol 3,5-bisphosphate => 1-Phosphatidyl-1D-myo-inositol 3-phosphate. 1-Phosphatidyl-1D-myo-inositol 3,5-bisphosphate + H2O <=> 1-Phosphatidyl-1D-myo-inositol 3-phosphate + Orthophosphate (R12124, EC 3.1.3.-). Catalysed by phosphatidylinositol 3,5-bisphosphate 5-phosphatase: Dyak_GE18296.
  1-Phosphatidyl-1D-myo-inositol 4-phosphate => 1-Phosphatidyl-D-myo-inositol. 1-Phosphatidyl-1D-myo-inositol 4-phosphate + H2O <=> 1-Phosphatidyl-D-myo-inositol + Orthophosphate (R11680, EC 3.1.3.-). Catalysed by phosphatidylinositol 4-phosphatase: Dyak_GE21131; phosphatidylinositol 4-phosphatase: Dyak_GE11227, Dyak_GE25741.
  D-myo-Inositol 1,4,5-trisphosphate => 1D-myo-Inositol 1,4-bisphosphate. D-myo-Inositol 1,4,5-trisphosphate + H2O <=> 1D-myo-Inositol 1,4-bisphosphate + Orthophosphate (R03394, EC 3.1.3.56). Catalysed by inositol polyphosphate 5-phosphatase INPP5A: Dyak_GE27320; inositol polyphosphate 5-phosphatase INPP5J/K: Dyak_GE28480.
  1D-myo-Inositol 1,4-bisphosphate => myo-Inositol 4-phosphate. 1D-myo-Inositol 1,4-bisphosphate + H2O <=> myo-Inositol 4-phosphate + Orthophosphate (R03393, EC 3.1.3.57). Catalysed by inositol polyphosphate 1-phosphatase: Dyak_GE26306.
  myo-Inositol 4-phosphate => myo-Inositol. myo-Inositol 4-phosphate + H2O <=> myo-Inositol + Orthophosphate (R01186, EC 3.1.3.25). Catalysed by myo-inositol-1(or 4)-monophosphatase: Dyak_GE22351, Dyak_GE22871, Dyak_GE22872, Dyak_GE22873, Dyak_GE22874, Dyak_GE22875, Dyak_GE22876, Dyak_GE22877, Dyak_GE22878, Dyak_GE22962, Dyak_GE22963.
  D-myo-Inositol 1,4,5-trisphosphate => 1D-myo-Inositol 1,4,5,6-tetrakisphosphate. ATP + D-myo-Inositol 1,4,5-trisphosphate <=> ADP + 1D-myo-Inositol 1,4,5,6-tetrakisphosphate (R05800, EC 2.7.1.151). Catalysed by inositol-polyphosphate multikinase: Dyak_GE16007.
  1D-myo-Inositol 1,4,5,6-tetrakisphosphate => 1D-myo-Inositol 1,3,4,5,6-pentakisphosphate. ATP + 1D-myo-Inositol 1,4,5,6-tetrakisphosphate <=> ADP + 1D-myo-Inositol 1,3,4,5,6-pentakisphosphate (R05801, EC 2.7.1.151). Catalysed by inositol-polyphosphate multikinase: Dyak_GE16007.
  1D-myo-Inositol 1,3,4,5-tetrakisphosphate => D-myo-Inositol 1,4,5-trisphosphate. 1D-myo-Inositol 1,3,4,5-tetrakisphosphate + H2O <=> D-myo-Inositol 1,4,5-trisphosphate + Orthophosphate (R03434, EC 3.1.3.62). Catalysed by multiple inositol-polyphosphate phosphatase / 2,3-bisphosphoglycerate 3-phosphatase: Dyak_GE16484, Dyak_GE22212.
  Phytic acid => 1-Diphosinositol pentakisphosphate. ATP + Phytic acid <=> ADP + 1-Diphosinositol pentakisphosphate (R05799, EC 2.7.4.24). Catalysed by inositol-hexakisphosphate/diphosphoinositol-pentakisphosphate 1-kinase: Dyak_GE17941.
  1-Diphosinositol pentakisphosphate => 1D-myo-Inositol 1,5-bis(diphosphate) 2,3,4,6-tetrakisphosphate. ATP + 1-Diphosinositol pentakisphosphate <=> ADP + 1D-myo-Inositol 1,5-bis(diphosphate) 2,3,4,6-tetrakisphosphate (R10548, EC 2.7.4.21). Catalysed by inositol-hexakisphosphate 5-kinase: Dyak_GE12208.
  Phytic acid => 5-PP-InsP5. ATP + Phytic acid <=> ADP + 5-PP-InsP5 (R09087, EC 2.7.4.21). Catalysed by inositol-hexakisphosphate 5-kinase: Dyak_GE12208.
  5-PP-InsP5 => 1D-myo-Inositol 1,5-bis(diphosphate) 2,3,4,6-tetrakisphosphate. ATP + 5-PP-InsP5 <=> ADP + 1D-myo-Inositol 1,5-bis(diphosphate) 2,3,4,6-tetrakisphosphate (R08964, EC 2.7.4.24). Catalysed by inositol-hexakisphosphate/diphosphoinositol-pentakisphosphate 1-kinase: Dyak_GE17941.
  D-Glucose 6-phosphate <=> 1D-myo-Inositol 3-phosphate (R07324, EC 5.5.1.4). Catalysed by myo-inositol-1-phosphate synthase: Dyak_GE24003.

[Modules complete in this genome]
  Inositol phosphate metabolism, PI=> PIP2 => Ins(1,4,5)P3 => Ins(1,3,4,5)P4 (M00130)
  Inositol phosphate metabolism, Ins(1,3,4,5)P4 => Ins(1,3,4)P3 => myo-inositol (M00131)
